A KEGG organism pathway
Organism: Halomonas beimenensis (Prokaryotes > Bacteria > other Gammaproteobacteria > Halomonas)
Projected from a reference pathway through KEGG orthologs, so not all of it need apply to this organism.

[Reactions]
- 1D-myo-Inositol 3-phosphate => myo-Inositol. 1D-myo-Inositol 3-phosphate + H2O <=> myo-Inositol + Orthophosphate (R01187, EC 3.1.3.25). Catalysed by myo-inositol-1(or 4)-monophosphatase: BEI_0423, BEI_1895.
- Inositol 1-phosphate => myo-Inositol. Inositol 1-phosphate + H2O <=> myo-Inositol + Orthophosphate (R01185, EC 3.1.3.25). Catalysed by myo-inositol-1(or 4)-monophosphatase: BEI_0423, BEI_1895.
- myo-Inositol <=> 2,4,6/3,5-Pentahydroxycyclohexanone. myo-Inositol + NAD+ <=> 2,4,6/3,5-Pentahydroxycyclohexanone + NADH + H+ (R01183, EC 1.1.1.18). Catalysed by myo-inositol 2-dehydrogenase / D-chiro-inositol 1-dehydrogenase: iolG (BEI_3717).
- 2,4,6/3,5-Pentahydroxycyclohexanone <=> 3D-3,5/4-Trihydroxycyclohexane-1,2-dione. 2,4,6/3,5-Pentahydroxycyclohexanone <=> 3D-3,5/4-Trihydroxycyclohexane-1,2-dione + H2O (R02782, EC 4.2.1.44). Catalysed by inosose dehydratase: iolE (BEI_3709).
- 3D-3,5/4-Trihydroxycyclohexane-1,2-dione => 5-Deoxy-D-glucuronate. 3D-3,5/4-Trihydroxycyclohexane-1,2-dione + H2O <=> 5-Deoxy-D-glucuronate (R08603, EC 3.7.1.22). Catalysed by 3D-(3,5/4)-trihydroxycyclohexane-1,2-dione acylhydrolase (decyclizing): iolD (BEI_3710).
- 5-Deoxy-D-glucuronate <=> 2-Deoxy-5-keto-D-gluconic acid (R08503, EC 5.3.1.30). Catalysed by 5-deoxy-glucuronate isomerase: iolB (BEI_3718).
- 2-Deoxy-5-keto-D-gluconic acid => 2-Deoxy-5-keto-D-gluconic acid 6-phosphate. 2-Deoxy-5-keto-D-gluconic acid + ATP <=> 2-Deoxy-5-keto-D-gluconic acid 6-phosphate + ADP (R05661, EC 2.7.1.92). Catalysed by 5-dehydro-2-deoxygluconokinase: iolC (BEI_3711).
- 3-Oxopropanoate => Acetyl-CoA. 3-Oxopropanoate + CoA + NAD+ <=> Acetyl-CoA + CO2 + NADH + H+ (R00705, EC 1.2.1.18, 1.2.1.27). Catalysed by malonate-semialdehyde dehydrogenase (acetylating) / methylmalonate-semialdehyde dehydrogenase: mmsA1 (BEI_0602), mmsA2 (BEI_0931), mmsA3 (BEI_2674), mmsA4 (BEI_3371), mmsA5 (BEI_3708).
- 3-Oxopropanoate => Acetyl-CoA. 3-Oxopropanoate + CoA + NADP+ <=> Acetyl-CoA + CO2 + NADPH + H+ (R00706, EC 1.2.1.18). Catalysed by malonate-semialdehyde dehydrogenase (acetylating) / methylmalonate-semialdehyde dehydrogenase: mmsA1, mmsA2, mmsA3, mmsA4, mmsA5.
- Glycerone phosphate => D-Glyceraldehyde 3-phosphate. D-Glyceraldehyde 3-phosphate <=> Glycerone phosphate (R01015, EC 5.3.1.1). Catalysed by triosephosphate isomerase (TIM): BEI_0180.
- myo-Inositol 4-phosphate => myo-Inositol. myo-Inositol 4-phosphate + H2O <=> myo-Inositol + Orthophosphate (R01186, EC 3.1.3.25). Catalysed by myo-inositol-1(or 4)-monophosphatase: BEI_0423, BEI_1895.
- 1D-chiro-Inositol <=> 1-Keto-D-chiro-inositol. 1D-chiro-Inositol + NAD+ <=> 1-Keto-D-chiro-inositol + NADH + H+ (R09951, EC 1.1.1.369). Catalysed by myo-inositol 2-dehydrogenase / D-chiro-inositol 1-dehydrogenase: iolG.

The pathway described above: Inositol phosphate metabolism - Halomonas beimenensis
KEGG pathway hbe00562
Class: Metabolism > Carbohydrate metabolism
